MapMan bin: Protein modification > phosphorylation > protein serine/threonine phosphatase superfamily > PPP Fe-Zn-dependent phosphatase families > PP2A-class  phosphatase complexes > catalytic component C
Species: Setaria viridis
Database: MapMan bin assignment (PLAZA 5.0)
Identifier: 18.4.25.1.2.5
Parent bin: Protein modification > phosphorylation > protein serine/threonine phosphatase superfamily > PPP Fe-Zn-dependent phosphatase families > PP2A-class  phosphatase complexes

Genes assigned to this bin (5):
LOC117838651, LOC117837631, LOC117846619, LOC117837783, LOC117853006
